Molybdopterin biosynthesis in Nipponia nippon

Class: Cofactor biosynthesis. Proteins placed by automatic annotation (unreviewed entries).

Member: molybdopterin molybdotransferase (EC 2.10.1.1); molybdopterin adenylyltransferase (EC 2.7.7.75). Genes: Y956_16535 (A0A091X0N7)
  adenylyl-molybdopterin + molybdate = Mo-molybdopterin + AMP + H(+) [RHEA:35047]
  molybdopterin + ATP + H(+) = adenylyl-molybdopterin + diphosphate [RHEA:31331]
Member: cyclic pyranopterin monophosphate synthase (EC 4.6.1.17); GTP 3',8-cyclase (EC 4.1.99.22). Genes: Y956_09356 (A0A091X5N5)
  (8S)-3',8-cyclo-7,8-dihydroguanosine 5'-triphosphate = cyclic pyranopterin phosphate + diphosphate [RHEA:49580]
  GTP + AH2 + S-adenosyl-L-methionine = (8S)-3',8-cyclo-7,8-dihydroguanosine 5'-triphosphate + 5'-deoxyadenosine + L-methionine + A + H(+) [RHEA:49576]
Other members. Genes: Y956_09357 (A0A091VZH7)
